# Nucleotide excision repair - Ceratosolen solmsi marchali (fig wasp)
KEGG pathway csol03420
Organism: Ceratosolen solmsi marchali (fig wasp) (Eukaryotes > Animals > Insects > Hymenoptera)
Genes are placed on KEGG's reference pathway by orthology. The organism may not use every step.
Class: Genetic Information Processing > Replication and repair

Nucleotide excision repair (NER) is a mechanism to recognize and repair bulky DNA damage caused by compounds, environmental carcinogens, and exposure to UV-light. In humans hereditary defects in the NER pathway are linked to at least three diseases: xeroderma pigmentosum (XP), Cockayne syndrome (CS), and trichothiodystrophy (TTD). The repair of damaged DNA involves at least 30 polypeptides within two different sub-pathways of NER known as transcription-coupled repair (TCR-NER) and global genome repair (GGR-NER). TCR refers to the expedited repair of lesions located in the actively transcribed strand of genes by RNA polymerase II (RNAP II). In GGR-NER the first step of damage recognition involves XPC-hHR23B complex together with XPE complex (in prokaryotes, uvrAB complex). The following steps of GGR-NER and TCR-NER are similar.

Genes:
Roc1a (105361251): RING-box protein 1A [K03868; EC 2.3.2.32]
Cul4 (105367864): LOW QUALITY PROTEIN: cullin-4A-like [K10609]
pic (105362886): DNA damage-binding protein 1 [K10610]
Xpc (105363805): DNA repair protein complementing XP-C cells homolog [K10838]
Rad23 (105362206): UV excision repair protein RAD23 homolog A [K10839]
105368675: DNA excision repair protein ERCC-6-like [K10841]
RpII215 (105363368): DNA-directed RNA polymerase II subunit RPB1 [K03006; EC 2.7.7.6]
RpII140 (105361563): DNA-directed RNA polymerase II subunit RPB2-like isoform X1 [K03010; EC 2.7.7.6]
105361085: DNA-directed RNA polymerase II subunit RPB2 [K03010; EC 2.7.7.6]
RpII33 (105362786): DNA-directed RNA polymerase II subunit RPB3 [K03011]
105360682: DNA-directed RNA polymerase II 16 kDa polypeptide [K03012]
Rpb5 (105362100): DNA-directed RNA polymerases I, II, and III subunit RPABC1 [K03013]
RpII18 (105360755): DNA-directed RNA polymerases I, II, and III subunit RPABC2 [K03014]
Rpb7 (105368322): DNA-directed RNA polymerase II subunit RPB7 [K03015]
Rpb8 (105367095): DNA-directed RNA polymerases I, II, and III subunit RPABC3 [K03016]
RpII15 (105363263): DNA-directed RNA polymerase II subunit RPB9 [K03017]
Rpb10 (105365024): DNA-directed RNA polymerases I, II, and III subunit RPABC5 [K03007]
Rpb12 (105368164): DNA-directed RNA polymerases I, II, and III subunit RPABC4 [K03009]
Rpb11 (105364388): DNA-directed RNA polymerase II subunit RPB11 [K03008]
Polr2M (105359277): uncharacterized protein LOC105359277 [K21987]
Cdk7 (105362898): cyclin-dependent kinase 7 [K02202; EC 2.7.11.22, 2.7.11.23]
Mat1 (105361520): CDK-activating kinase assembly factor MAT1 [K10842]
CycH (105359542): cyclin-H [K06634]
hay (105363840): DNA excision repair protein haywire [K10843; EC 5.6.2.4]
Xpd (105366343): TFIIH basal transcription factor complex helicase XPD subunit [K10844; EC 5.6.2.3]
Tfb5 (105367484): general transcription factor IIH subunit 5 [K10845]
Tfb1 (105359331): general transcription factor IIH subunit 1 [K03141]
Ssl1 (105359817): general transcription factor IIH subunit 2 [K03142]
Tfb4 (105367886): general transcription factor IIH subunit 3 [K03143]
mrn (105359217): general transcription factor IIH subunit 4 [K03144]
mus201 (105369039): DNA repair protein complementing XP-G cells [K10846]
Xpac (105363953): DNA repair protein complementing XP-A cells homolog [K10847]
RpA-70 (105364224): replication protein A 70 kDa DNA-binding subunit [K07466]
105365698: replication protein A 32 kDa subunit-A [K10739]
105364569: uncharacterized protein LOC105364569 [K10740]
mei-9 (105360912): LOW QUALITY PROTEIN: DNA repair endonuclease XPF [K10848; EC 3.1.-.-]
Ercc1 (105362349): DNA excision repair protein ERCC-1 [K10849]
PolD1 (105365547): DNA polymerase delta catalytic subunit [K02327; EC 2.7.7.7]
105362309: DNA polymerase delta small subunit-like isoform X1 [K02328]
105364300: DNA polymerase delta small subunit-like [K02328]
105365925: DNA polymerase delta subunit 3-like [K03504]
DNApol-epsilon255 (105363015): DNA polymerase epsilon catalytic subunit A [K02324; EC 2.7.7.7]
DNApol-epsilon58 (105362774): DNA polymerase epsilon subunit 2 [K02325; EC 2.7.7.7]
Chrac-14 (105359587): DNA polymerase epsilon subunit 3 [K02326; EC 2.7.7.7]
PolE4 (105360630): DNA polymerase epsilon subunit 4 [K03506; EC 2.7.7.7]
PCNA (105367570): proliferating cell nuclear antigen [K04802]
Gnf1 (105361681): replication factor C subunit 1 [K10754]
105367516: replication factor C subunit 4 [K10755]
RfC4 (105366510): replication factor C subunit 2 isoform X1 [K10755]
RfC38 (105363601): replication factor C subunit 3 [K10756]
RfC3 (105359753): replication factor C subunit 5 isoform X1 [K10756]
DNAlig1 (105362710): DNA ligase 1 [K10747; EC 6.5.1.1, 6.5.1.6, 6.5.1.7]
